Organism: Solanum lycopersicum
Source: MapMan bin assignment (MapMan store resource 539)

Genes assigned to this bin (2):
- LOC101250435 (RNA polymerase II C-terminal domain phosphatase-like 2)
- LOC101266384 (RNA polymerase II C-terminal domain phosphatase-like 1)

MapMan bin: Protein modification > phosphorylation > protein aspartate phosphatase superfamily > FCP phosphatase families > subcluster H/CPL1-2 phosphatase
Identifier: 18.4.26.1.5
Parent bin: Protein modification > phosphorylation > protein aspartate phosphatase superfamily > FCP phosphatase families
